Target: Zfp426
Organism: Rattus norvegicus (translated from human by orthology)
Evidence: text mining, prediction, high-throughput screens or automatic expansion of pathway diagrams; not curated as such by hand
Identifier: A0A0H2UHW3

Text-mined or predicted regulation:
1. Transcription factors without a cited paper, each regulates transcription of Zfp426: E2f4, Ets1 [PAZAR, DoRothEA confidence D]; Nrif1 [ENCODE-proximal, ReMap, DoRothEA confidence D]; Setdb1 [ENCODE-proximal]